Organism: Breoghania corrubedonensis. Proteins placed by automatic annotation (unreviewed entries).

Sub-pathway: (S)-tetrahydrodipicolinate from L-aspartate
Step 1 of 4: aspartate kinase (EC 2.7.2.4). Genes: C8N35_108196 (A0A2T5V5Y5)
  L-aspartate + ATP = 4-phospho-L-aspartate + ADP [RHEA:23776]
Step 2 of 4: aspartate-semialdehyde dehydrogenase (EC 1.2.1.11). Genes: asd (C8N35_1011345, A0A2T5VHS3)
  L-aspartate 4-semialdehyde + phosphate + NADP(+) = 4-phospho-L-aspartate + NADPH + H(+) [RHEA:24284]
Step 3 of 4: 4-hydroxy-tetrahydrodipicolinate synthase (EC 4.3.3.7). Genes: dapA (C8N35_10240, A0A2T5VC52)
  L-aspartate 4-semialdehyde + pyruvate = (2S,4S)-4-hydroxy-2,3,4,5-tetrahydrodipicolinate + H2O + H(+) [RHEA:34171]
Step 4 of 4: 4-hydroxy-tetrahydrodipicolinate reductase (EC 1.17.1.8). Genes: dapB (C8N35_1011107, A0A2T5VH42)
  (S)-2,3,4,5-tetrahydrodipicolinate + NAD(+) + H2O = (2S,4S)-4-hydroxy-2,3,4,5-tetrahydrodipicolinate + NADH + H(+) [RHEA:35323]
  (S)-2,3,4,5-tetrahydrodipicolinate + NADP(+) + H2O = (2S,4S)-4-hydroxy-2,3,4,5-tetrahydrodipicolinate + NADPH + H(+) [RHEA:35331]

Sub-pathway: LL-2,6-diaminopimelate from (S)-tetrahydrodipicolinate (succinylase route)
Step 1 of 3: 2,3,4,5-tetrahydropyridine-2,6-dicarboxylate N-succinyltransferase (EC 2.3.1.117). Genes: dapD (C8N35_101727, A0A2T5VG09)
  (S)-2,3,4,5-tetrahydrodipicolinate + succinyl-CoA + H2O = (S)-2-succinylamino-6-oxoheptanedioate + CoA [RHEA:17325]
Step 3 of 3: succinyl-diaminopimelate desuccinylase (EC 3.5.1.18). Genes: C8N35_105142 (A0A2T5V8R8), dapE (C8N35_101723, A0A2T5VG24), C8N35_1011488 (A0A2T5VI46)
  N-succinyl-(2S,6S)-2,6-diaminopimelate + H2O = (2S,6S)-2,6-diaminopimelate + succinate [RHEA:22608]

Sub-pathway: DL-2,6-diaminopimelate from LL-2,6-diaminopimelate
Step 1 of 1: diaminopimelate epimerase (EC 5.1.1.7). Genes: dapF (C8N35_1011383, A0A2T5VHU5)
  (2S,6S)-2,6-diaminopimelate = meso-2,6-diaminopimelate [RHEA:15393]

Sub-pathway: L-lysine from DL-2,6-diaminopimelate
Step 1 of 1: diaminopimelate decarboxylase (EC 4.1.1.20). Genes: lysA (C8N35_1011504, A0A2T5VI75)
  meso-2,6-diaminopimelate + H(+) = L-lysine + CO2 [RHEA:15101]

Pathway: L-lysine biosynthesis via DAP pathway (amino-acid biosynthesis) in Breoghania corrubedonensis.
